5-methoxycarbonylmethyl-2-thiouridine-tRNA biosynthesis in Molossus molossus

Class: tRNA modification. Proteins placed by automatic annotation (unreviewed entries).

Member: molybdopterin-synthase adenylyltransferase (EC 2.7.7.80); molybdopterin synthase sulfurtransferase (EC 2.8.1.11). Genes: MOCS3 (HJG59_012346, A0A7J8HHS7)
  [molybdopterin-synthase sulfur-carrier protein]-C-terminal Gly-Gly + ATP + H(+) = [molybdopterin-synthase sulfur-carrier protein]-C-terminal Gly-Gly-AMP + diphosphate [RHEA:43616]
  [molybdopterin-synthase sulfur-carrier protein]-C-terminal Gly-Gly-AMP + S-sulfanyl-L-cysteinyl-[cysteine desulfurase] + AH2 = [molybdopterin-synthase sulfur-carrier protein]-C-terminal-Gly-aminoethanethioate + L-cysteinyl-[cysteine desulfurase] + A + AMP + 2 H(+) [RHEA:48612]
Member: tRNA carboxymethyluridine synthase (EC 2.3.1.311). Genes: HJG59_004454 (A0A7J8I5F8)
  uridine(34) in tRNA + acetyl-CoA + S-adenosyl-L-methionine + H2O = 5-(carboxymethyl)uridine(34) in tRNA + 5'-deoxyadenosine + L-methionine + CoA + 2 H(+) [RHEA:61020]
Other members. Genes: CTU1 (HJG59_003499, A0A7J8C6M2), CTU2 (HJG59_003500, A0A7J8C6R7), HJG59_004456 (A0A7J8CXA2), HJG59_004457 (A0A7J8DAL4), HJG59_004452 (A0A7J8ECX3), URM1 (HJG59_019249, A0A7J8EH28), HJG59_019249 (A0A7J8EHJ5), HJG59_004455 (A0A7J8EPY7), HJG59_004453 (A0A7J8HFU2)
